MapMan bin: RNA biosynthesis > transcriptional regulation > C2C2 transcription factor superfamily
Species: Secale cereale
Database: MapMan bin assignment (PLAZA 5.0)
Identifier: 15.5.1
Parent bin: RNA biosynthesis > transcriptional regulation
Child terms with annotated genes: RNA biosynthesis > transcriptional regulation > C2C2 transcription factor superfamily > transcription factor (BBX-DBB) (11); RNA biosynthesis > transcriptional regulation > C2C2 transcription factor superfamily > transcription factor (BBX-CO) (16); RNA biosynthesis > transcriptional regulation > C2C2 transcription factor superfamily > GATA trancription factor families (27); RNA biosynthesis > transcriptional regulation > C2C2 transcription factor superfamily > transcription factor (YABBY) (6); RNA biosynthesis > transcriptional regulation > C2C2 transcription factor superfamily > transcription factor (DOF) (43)

RNA biosynthesis > transcriptional regulation > C2C2 transcription factor superfamily > transcription factor (BBX-DBB) (11):
- GWHGASIY009694
- GWHGASIY009696
- GWHGASIY010205
- GWHGASIY021756
- GWHGASIY022776
- GWHGASIY027411
- GWHGASIY031361
- GWHGASIY032094
- GWHGASIY032358
- GWHGASIY033674
- GWHGASIY040270

RNA biosynthesis > transcriptional regulation > C2C2 transcription factor superfamily > transcription factor (BBX-CO) (16):
GWHGASIY006656, GWHGASIY009622, GWHGASIY009625, GWHGASIY018367, GWHGASIY018756, GWHGASIY019692, GWHGASIY020665, GWHGASIY031202, GWHGASIY032121, GWHGASIY032808, GWHGASIY033017, GWHGASIY033055, GWHGASIY033057, GWHGASIY039016, GWHGASIY039503, GWHGASIY040621

RNA biosynthesis > transcriptional regulation > C2C2 transcription factor superfamily > GATA trancription factor families (27):
GWHGASIY012245, GWHGASIY040039, GWHGASIY004403, GWHGASIY005360, GWHGASIY015430, GWHGASIY037600, GWHGASIY031792, GWHGASIY018573, GWHGASIY001342, GWHGASIY005722, GWHGASIY002928, GWHGASIY015425, GWHGASIY019121, GWHGASIY010156, GWHGASIY018163, GWHGASIY032360, GWHGASIY030009, GWHGASIY025834, GWHGASIY004415, GWHGASIY040647, GWHGASIY034176, GWHGASIY037308, GWHGASIY030278, GWHGASIY040645, GWHGASIY010207,
GWHGASIY015815, GWHGASIY031199

RNA biosynthesis > transcriptional regulation > C2C2 transcription factor superfamily > transcription factor (YABBY) (6):
- GWHGASIY002184
- GWHGASIY009967
- GWHGASIY024133
- GWHGASIY028074
- GWHGASIY032380
- GWHGASIY038169

RNA biosynthesis > transcriptional regulation > C2C2 transcription factor superfamily > transcription factor (DOF) (43):
GWHGASIY000343, GWHGASIY001404, GWHGASIY001984, GWHGASIY001986, GWHGASIY002112, GWHGASIY003603, GWHGASIY004340, GWHGASIY006427, GWHGASIY007912, GWHGASIY008012, GWHGASIY010144, GWHGASIY011914, GWHGASIY011944, GWHGASIY011945, GWHGASIY013660, GWHGASIY014721, GWHGASIY015770, GWHGASIY015987, GWHGASIY016792, GWHGASIY020582, GWHGASIY022803, GWHGASIY024811, GWHGASIY024814, GWHGASIY025594, GWHGASIY026689,
GWHGASIY028443, GWHGASIY028444, GWHGASIY028606, GWHGASIY029459, GWHGASIY029531, GWHGASIY030612, GWHGASIY030613, GWHGASIY032662, GWHGASIY032665, GWHGASIY032909, GWHGASIY033067, GWHGASIY033073, GWHGASIY035482, GWHGASIY037746, GWHGASIY038562, GWHGASIY042966, GWHGASIY043039, GWHGASIY043799
